Path2Models BMID000000141901: Purine metabolism
Organism: Cupriavidus pinatubonensis (strain JMP134 / LMG 1197)
94 reactions and 153 genes.
The model assigns no subsystems; reactions are grouped by the KEGG pathway of their KEGG reaction, so a group may be only a fragment of its pathway. Arrows are two-way because the pipeline did not curate directions.

- pyruvate + ATP <=> H(+) + ADP + phosphoenolpyruvate in the intracellular. ATP:pyruvate 2-O-phosphotransferase (EC 2.7.1.40), encoded by Reut_A0558 or Reut_A3295 or Reut_A2090 or Reut_A1162 or Reut_A1864 or MetaCyc_GIW3_562_MONOMER or MetaCyc_GIW3_3359_MONOMER. KEGG R00200.
- H(+) + pyruvate + GTP <=> H(+) + GDP(2-) + phosphoenolpyruvate in the intracellular. GTP:pyruvate 2-O-phosphotransferase (EC 2.7.1.40), encoded by Reut_A0558 or Reut_A3295 or Reut_A2090. KEGG R00430.
- thioredoxin + GDP(2-) <=> thioredoxin disulfide + H2O + dGDP in the intracellular. 2'-Deoxyguanosine 5'-diphosphate:oxidized-thioredoxin 2'-oxidoreductase (EC 1.17.4.1), encoded by Reut_A2113 or Reut_A2940 or Reut_A2941 or MetaCyc_GIW3_2136_MONOMER. KEGG R02019.
- dGDP + ADP <=> ATP + dGMP(2-) in the intracellular. ATP:dGMP phosphotransferase (EC 2.7.4.12, 2.7.4.8), encoded by Reut_A2473. KEGG R02090.
- H2O + dGMP(2-) <=> 2'-deoxyguanosine + phosphate in the intracellular. 2'-Deoxyguanosine 5'-monophosphate phosphohydrolase (EC 3.1.3.2, 3.1.3.31, 3.1.3.5, 3.1.3.6, 3.6.1.11), encoded by Reut_A2098. KEGG R01968.
- H2O + dGTP(3-) <=> H(+) + triphosphate(4-) + 2'-deoxyguanosine in the intracellular. dGTP triphosphohydrolase (EC 3.1.5.1), encoded by Reut_A2939 or Reut_A3128 or MetaCyc_GIW3_2986_MONOMER. KEGG R01856.
- H(+) + dGMP(2-) + ADP <=> ATP + 2'-deoxyguanosine in the intracellular. ATP:deoxyguanosine 5'-phosphotransferase (EC 2.7.1.113, 2.7.1.74), encoded by Reut_A2098. KEGG R01967.
- guanine + 2-deoxy-alpha-D-ribose 1-phosphate(2-) <=> 2'-deoxyguanosine + phosphate in the intracellular. Deoxyguanosine:orthophosphate ribosyltransferase (EC 2.4.2.1, 2.4.2.4), encoded by MetaCyc_GIW3_1172_MONOMER. KEGG R01969.
- H2O + dGTP(3-) <=> H(+) + diphosphate(3-) + dGMP(2-) in the intracellular. 2'-Deoxyguanosine 5'-triphosphate diphosphohydrolase (EC 3.5.4.25, 3.6.1.-, 3.6.1.19, 3.6.1.23, 3.6.1.55, 3.6.1.56), encoded by Reut_A2478. KEGG R01855.
- H2O + L-glutamine zwitterion + 5-phosphoribosyl diphosphate <=> diphosphate(3-) + 5-phosphonato-D-ribosylaminium(1-) + L-glutamate in the intracellular. 5-phosphoribosylamine:diphosphate phospho-alpha-D-ribosyltransferase (glutamate-amidating) (EC 2.4.2.14), encoded by Reut_A2299 or MetaCyc_GIW3_312_MONOMER or MetaCyc_GIW3_2338_MONOMER. KEGG R01072.
- H2O + 5'-xanthylate(2-) + ATP + L-glutamine zwitterion <=> 2 H(+) + diphosphate(3-) + GMP(3-) + AMP + L-glutamate in the intracellular. Xanthosine-5'-phosphate:L-glutamine amido-ligase (AMP-forming) (EC 6.3.4.1, 6.3.5.2), encoded by Reut_A1840 or Reut_A1854 or MetaCyc_GIW3_1860_MONOMER or MetaCyc_GIW3_1874_MONOMER. KEGG R01231.
- H2O + ATP + L-glutamine zwitterion + N(2)-formyl-N(1)-(5-phospho-D-ribosyl)glycinamide(2-) <=> H(+) + 2-(Formamido)-N1-(5-prime-phosphoribosyl)acetamidine + ADP + L-glutamate + phosphate in the intracellular. 5'-Phosphoribosylformylglycinamide:L-glutamine amido-ligase (ADP-forming) (EC 6.3.5.3), encoded by Reut_A1390 or MetaCyc_GIW3_1407_MONOMER. KEGG R04463.
- H(+) + ATP + 2-(Formamido)-N1-(5-prime-phosphoribosyl)acetamidine <=> H(+) + 5-amino-1-(5-phosphonato-D-ribosyl)imidazol-3-ium + ADP + phosphate in the intracellular. 2-(Formamido)-N1-(5-phosphoribosyl)acetamidine cyclo-ligase (ADP-forming) (EC 6.3.3.1), encoded by Reut_A2773 or MetaCyc_GIW3_2820_MONOMER. KEGG R04208.
- 2 H(+) + 5-carboxylatoamino-1-(5-O-phosphonato-D-ribosyl)imidazole(3-) + ADP + phosphate <=> ATP + 5-amino-1-(5-phosphonato-D-ribosyl)imidazol-3-ium + bicarbonate in the intracellular. 5-amino-1-(5-phospho-D-ribosyl)imidazole:carbon-dioxide ligase (ADP-forming) (EC 6.3.4.18), encoded by Reut_A0554 or MetaCyc_GIW3_558_MONOMER. KEGG R07404.
- 2 H(+) + 5-amino-1-(5-phosphonato-D-ribosyl)imidazole-4-carboxylate <=> CO(2) + 5-amino-1-(5-phosphonato-D-ribosyl)imidazol-3-ium in the intracellular. 1-(5-phospho-D-ribosyl)-5-amino-4-imidazolecarboxylate carboxy-lyase (EC 4.1.1.21), encoded by MetaCyc_GIW3_558_MONOMER or MetaCyc_GIW3_559_MONOMER. KEGG R04209.
- 2 H(+) + H2O + allantoate <=> CO(2) + NH4(+) + (S)-2-ureidoglycine in the intracellular. allantoate amidinohydrolase (decarboxylating) (EC 3.5.3.9), encoded by Reut_A1370. KEGG R02423.
- 2 H(+) + urea + H2O <=> CO(2) + 2 NH4(+) in the intracellular. Urea amidohydrolase (EC 3.5.1.5), encoded by Reut_A0992 or Reut_A0994 or Reut_A0995 or MetaCyc_GIW3_1000_MONOMER or MetaCyc_GIW3_1002_MONOMER or MetaCyc_GIW3_1003_MONOMER. KEGG R00131.
- H(+) + 5-hydroxy-2-oxo-4-ureido-2,5-dihydro-1H-imidazole-5-carboxylate <=> CO(2) + Allantoin in the intracellular. 2-oxo-4-hydroxy-4-carboxy-5-ureidoimidazoline decarboxylase (EC 4.1.1.-, 4.1.1.n1), encoded by Reut_A2438. KEGG R06604, R06605.
- 2 H(+) + carbamoyl phosphate(2-) + ADP <=> CO(2) + NH4(+) + ATP in the intracellular. ATP:carbamate phosphotransferase (EC 2.7.2.2), no gene assigned. KEGG R00150.
- H(+) + H2O + 2'-deoxyadenosine <=> NH4(+) + 2'-deoxyinosine in the intracellular. Deoxyadenosine aminohydrolase (EC 3.5.4.17, 3.5.4.4), encoded by Reut_A2428 or MetaCyc_GIW3_2468_MONOMER. KEGG R02556.
- hypoxanthine + 2-deoxy-alpha-D-ribose 1-phosphate(2-) <=> phosphate + 2'-deoxyinosine in the intracellular. Deoxyinosine:orthophosphate ribosyltransferase (EC 2.4.2.1, 2.4.2.4), encoded by MetaCyc_GIW3_1172_MONOMER. KEGG R02748.
- H(+) + H2O + adenosine <=> NH4(+) + inosine in the intracellular. Adenosine aminohydrolase (EC 3.5.4.4), encoded by Reut_A2428 or MetaCyc_GIW3_2468_MONOMER. KEGG R01560.
- inosine + phosphate <=> IMP(2-) + H2O in the intracellular. Inosine 5'-monophosphate phosphohydrolase (EC 3.1.3.1, 3.1.3.31, 3.1.3.5), encoded by Reut_A2098 or MetaCyc_GIW3_2121_MONOMER. KEGG R01126.
- H(+) + IMP(2-) + L-aspartate(1-) + GTP <=> 2 H(+) + GDP(2-) + N(6)-(1,2-dicarboxylatoethyl)-AMP(4-) + phosphate in the intracellular. IMP:L-aspartate ligase (GDP-forming) (EC 6.3.4.4), encoded by Reut_A2076 or Reut_B5180 or MetaCyc_GIW3_5257_MONOMER or MetaCyc_GIW3_2099_MONOMER. KEGG R01135.
- AMP + fumarate(2-) <=> N(6)-(1,2-dicarboxylatoethyl)-AMP(4-) in the intracellular. N6-(1,2-dicarboxyethyl)AMP AMP-lyase (fumarate-forming) (EC 4.3.2.2), encoded by Reut_A2819 or MetaCyc_GIW3_2866_MONOMER. KEGG R01083.
- H(+) + GMP(3-) + ATP <=> GDP(2-) + ADP in the intracellular. ATP:GMP phosphotransferase (EC 2.7.4.8), encoded by Reut_A2473 or MetaCyc_GIW3_4258_MONOMER or MetaCyc_GIW3_2516_MONOMER. KEGG R00332.
- A 3'-phosphopolynucleotide + phosphate <=> GDP(2-) + A 3'-phosphopolynucleotide in the intracellular. polyribonucleotide:phosphate guanylyltransferase (EC 2.7.7.8), encoded by Reut_A0957. KEGG R00439.
- A 3'-phosphopolynucleotide + phosphate <=> A 3'-phosphopolynucleotide + ADP in the intracellular. polyribonucleotide:phosphate adenylyltransferase (EC 2.7.7.8), encoded by Reut_A0957. KEGG R00437.
- ATP + A 3'-phosphopolynucleotide <=> diphosphate(3-) + A 3'-phosphopolynucleotide in the intracellular. ATP:polynucleotide adenylyltransferase (EC 2.7.7.19, 2.7.7.48, 2.7.7.6), encoded by Reut_A2472 or Reut_A3154 or Reut_A3188 or Reut_A3189. KEGG R00435.
- A 3'-phosphopolynucleotide + GTP <=> diphosphate(3-) + A 3'-phosphopolynucleotide in the intracellular. GTP:RNA guanylyltransferase (DNA-directed) (EC 2.7.7.48, 2.7.7.6), encoded by Reut_A2472 or Reut_A3154 or Reut_A3188 or Reut_A3189. KEGG R00441.
- ATP <=> diphosphate(3-) + 3',5'-cyclic AMP(1-) in the intracellular. ATP diphosphate-lyase (cyclizing; 3',5'-cyclic-AMP-forming) (EC 4.6.1.1), encoded by Reut_C6414 or MetaCyc_GIW3_6252_MONOMER or MetaCyc_GIW3_4669_MONOMER or MetaCyc_GIW3_4910_MONOMER or MetaCyc_GIW3_4929_MONOMER or MetaCyc_GIW3_5903_MONOMER or MetaCyc_GIW3_635_MONOMER or MetaCyc_GIW3_3080_MONOMER or MetaCyc_GIW3_6500_MONOMER. KEGG R00089.
- diphosphate(3-) + DNA <=> dATP + DNA in the intracellular. Deoxyadenosine 5'-triphosphate:DNA deoxynucleotidyltransferase (DNA-directed) (EC 2.7.7.7), encoded by Reut_A0002 or Reut_A0873 or Reut_A1435 or Reut_A2112 or Reut_A2190 or Reut_A2534 or Reut_A2682 or Reut_A2832 or Reut_B3616. KEGG R00375.
- ATP + dADP <=> dATP + ADP in the intracellular. ATP:dADP phosphotransferase (EC 2.7.4.6), encoded by Reut_A2090 or Reut_A0558 or Reut_A3295 or MetaCyc_GIW3_2113_MONOMER. KEGG R01137.
- pyruvate + dATP <=> H(+) + dADP + phosphoenolpyruvate in the intracellular. dATP:pyruvate 2-O-phosphotransferase (EC 2.7.1.40), encoded by Reut_A0558 or Reut_A3295 or Reut_A2090. KEGG R01138.
- thioredoxin + ADP <=> thioredoxin disulfide + H2O + dADP in the intracellular. 2'-Deoxyadenosine 5'-diphosphate:oxidized-thioredoxin 2'-oxidoreductase (EC 1.17.4.1), encoded by Reut_A2113 or Reut_A2940 or Reut_A2941 or MetaCyc_GIW3_2136_MONOMER or MetaCyc_GIW3_2987_MONOMER or MetaCyc_GIW3_2988_MONOMER. KEGG R02017.
- dADP + ADP <=> ATP + dAMP in the intracellular. ATP:dAMP phosphotransferase (EC 2.7.4.11, 2.7.4.3), encoded by Reut_A0590. KEGG R01547.
- H2O + dAMP <=> 2'-deoxyadenosine + phosphate in the intracellular. 2'-Deoxyadenosine 5'-monophosphate phosphohydrolase (EC 3.1.3.5), encoded by Reut_A2098. KEGG R02088.
- H(+) + dAMP + ADP <=> ATP + 2'-deoxyadenosine in the intracellular. ATP:deoxyadenosine 5'-phosphotransferase (EC 2.7.1.74, 2.7.1.76), encoded by Reut_A2098. KEGG R02089.
- adenine + 2-deoxy-alpha-D-ribose 1-phosphate(2-) <=> 2'-deoxyadenosine + phosphate in the intracellular. Deoxyadenosine:orthophosphate ribosyltransferase (EC 2.4.2.1, 2.4.2.4), no gene assigned. KEGG R02557.
- pyruvate + dGTP(3-) <=> H(+) + dGDP + phosphoenolpyruvate in the intracellular. dGTP:pyruvate 2-O-phosphotransferase (EC 2.7.1.40), encoded by Reut_A0558 or Reut_A3295 or Reut_A2090. KEGG R01858.
- H(+) + ATP + dGDP <=> dGTP(3-) + ADP in the intracellular. ATP:dGDP phosphotransferase (EC 2.7.4.6), encoded by Reut_A2090 or Reut_A0558 or Reut_A3295 or MetaCyc_GIW3_2113_MONOMER. KEGG R01857.
- diphosphate(3-) + DNA <=> dGTP(3-) + DNA in the intracellular. Deoxyguanosine 5'-triphosphate:DNA deoxynucleotidyltransferase (DNA-directed) (EC 2.7.7.7), encoded by Reut_A0002 or Reut_A0873 or Reut_A1435 or Reut_A2112 or Reut_A2190 or Reut_A2534 or Reut_A2682 or Reut_A2832 or Reut_B3616. KEGG R00376.
- adenine + 5-phosphoribosyl diphosphate <=> diphosphate(3-) + AMP in the intracellular. AMP:diphosphate phospho-D-ribosyltransferase (EC 2.4.2.7, 2.4.2.8), encoded by Reut_A0363 or MetaCyc_GIW3_365_MONOMER. KEGG R00190.
- 2 H(+) + diphosphate(3-) + GMP(3-) + AMP <=> NH4(+) + 5'-xanthylate(2-) + ATP in the intracellular. Xanthosine-5'-phosphate:ammonia ligase (AMP-forming) (EC 6.3.4.1, 6.3.5.2), encoded by Reut_A1840 or Reut_A1854 or MetaCyc_GIW3_1874_MONOMER. KEGG R01230.
- H(+) + H2O + guanine <=> NH4(+) + 9H-xanthine in the intracellular. Guanine aminohydrolase (EC 3.5.4.3), encoded by Reut_A2429 or MetaCyc_GIW3_2469_MONOMER. KEGG R01676.
- 9H-xanthine + 5-phosphoribosyl diphosphate <=> diphosphate(3-) + 5'-xanthylate(2-) in the intracellular. XMP:pyrophosphate phosphoribosyltransferase (EC 2.4.2.22, 2.4.2.8), encoded by Reut_A2948. KEGG R02142.
- hypoxanthine + 5-phosphoribosyl diphosphate <=> diphosphate(3-) + IMP(2-) in the intracellular. IMP:diphosphate phospho-D-ribosyltransferase (EC 2.4.2.8), encoded by Reut_A2948 or MetaCyc_GIW3_2995_MONOMER. KEGG R01132.
- H(+) + NADH(2-) + 5'-xanthylate(2-) <=> IMP(2-) + H2O + NAD(+) in the intracellular. IMP:NAD+ oxidoreductase (EC 1.1.1.205), encoded by Reut_A1856 or MetaCyc_GIW3_1876_MONOMER. KEGG R01130.
- H2O + ITP(3-) <=> H(+) + diphosphate(3-) + IMP(2-) in the intracellular. Inosine 5'-triphosphate pyrophosphohydrolase (EC 3.6.1.-, 3.6.1.19, 3.6.1.8), encoded by Reut_A2478. KEGG R00720.
- IMP(2-) + H2O <=> 5-formamido-1-(5-phospho-D-ribosyl)imidazole-4-carboxamide(2-) in the intracellular. IMP 1,2-hydrolase (decyclizing) (EC 2.1.2.3, 3.5.4.10), encoded by Reut_A0487 or MetaCyc_GIW3_490_MONOMER. KEGG R01127.
- 10-formyltetrahydrofolate(2-) + 5-amino-1-(5-phospho-D-ribosyl)imidazole-4-carboxamide(2-) <=> 5-formamido-1-(5-phospho-D-ribosyl)imidazole-4-carboxamide(2-) + (6S)-5,6,7,8-tetrahydrofolate in the intracellular. 10-Formyltetrahydrofolate:5'-phosphoribosyl-5-amino-4-imidazolecarboxamide formyltransferase (EC 2.1.2.3), encoded by Reut_A0487 or Reut_A1800 or Reut_A2741 or MetaCyc_GIW3_490_MONOMER. KEGG R04560.
- ATP + 5-amino-1-(5-phospho-D-ribosyl)imidazole-4-carboxamide(2-) + formate <=> 5-formamido-1-(5-phospho-D-ribosyl)imidazole-4-carboxamide(2-) + ADP + phosphate in the intracellular. 5-formaminoimidazole-4-carboxamide-1-beta-D-ribofuranosyl 5'-monophosphate synthetase (EC 6.3.4.-), encoded by Reut_A0487. KEGG R06975.
- H(+) + N(2)-formyl-N(1)-(5-phospho-D-ribosyl)glycinamide(2-) + (6S)-5,6,7,8-tetrahydrofolate <=> 10-formyltetrahydrofolate(2-) + N(1)-(5-phospho-D-ribosyl)glycinamide(1-) in the intracellular. 10-Formyltetrahydrofolate:5'-phosphoribosylglycinamide formyltransferase (EC 2.1.2.2), encoded by Reut_A1800 or Reut_A2741 or Reut_A0487 or MetaCyc_GIW3_2788_MONOMER. KEGG R04325.
- H(+) + N(1)-(5-phospho-D-ribosyl)glycinamide(1-) + ADP + phosphate <=> glycine + ATP + 5-phosphonato-D-ribosylaminium(1-) in the intracellular. 5-Phospho-D-ribosylamine:glycine ligase (ADP-forming) (EC 6.3.4.13), encoded by Reut_A2523 or MetaCyc_GIW3_2567_MONOMER. KEGG R04144.
- hypoxanthine + D-ribose 5-phosphate <=> IMP(2-) + H2O in the intracellular. 5'-Inosinate phosphoribohydrolase (EC 3.2.2.12), encoded by Reut_A2948. KEGG R01128.
- guanine + 5-phosphoribosyl diphosphate <=> diphosphate(3-) + GMP(3-) in the intracellular. GMP:diphosphate 5-phospho-alpha-D-ribosyltransferase (EC 2.4.2.22, 2.4.2.7, 2.4.2.8), encoded by Reut_A2948 or Reut_A0363 or MetaCyc_GIW3_2995_MONOMER. KEGG R01229.
- guanosine + phosphate <=> GMP(3-) + H2O in the intracellular. Guanosine 5'-monophosphate phosphohydrolase (EC 3.1.3.1, 3.1.3.2, 3.1.3.25, 3.1.3.31, 3.1.3.5, 3.1.3.6, 3.6.1.11), encoded by Reut_A2098 or MetaCyc_GIW3_2121_MONOMER. KEGG R01227.
- H2O + GTP <=> H(+) + diphosphate(3-) + GMP(3-) in the intracellular. GTP diphosphohydrolase (diphosphate-forming) (EC 3.5.4.25, 3.6.1.19, 3.6.1.55, 3.6.1.8, 3.6.1.9), encoded by Reut_A2478. KEGG R00426.
- H(+) + ATP + sulfate <=> diphosphate(3-) + adenosine 5'-phosphosulfate in the intracellular. ATP:sulfate adenylyltransferase (EC 2.7.7.4), encoded by Reut_A1530 or Reut_A1531 or Reut_A2692 or Reut_A2693 or MetaCyc_GIW3_1548_MONOMER or MetaCyc_GIW3_2738_MONOMER or MetaCyc_GIW3_2739_MONOMER. KEGG R00529.
- H(+) + 3'-phosphoadenosine-5'-phosphosulfate + ADP <=> adenosine 5'-phosphosulfate + ATP in the intracellular. ATP:adenylylsulfate 3'-phosphotransferase (EC 2.7.1.25), encoded by Reut_A0739 or Reut_A1530 or MetaCyc_GIW3_743_MONOMER or MetaCyc_GIW3_1547_MONOMER. KEGG R00509.
- H(+) + diphosphate(3-) + 5'-xanthylate(2-) <=> XTP(3-) + H2O in the intracellular. XTP pyrophosphohydrolase (EC 3.6.1.-, 3.6.1.19), encoded by Reut_A2478. KEGG R02720.
- dITP + H2O <=> H(+) + diphosphate(3-) + dIMP in the intracellular. 2'-Deoxyinosine-5'-triphosphate pyrophosphohydrolase (EC 3.6.1.-, 3.6.1.19), encoded by Reut_A2478. KEGG R03531.
- diphosphate(3-) + 3',5'-cyclic GMP(1-) <=> GTP in the intracellular. GTP diphosphate-lyase (cyclizing; 3',5'-cyclic-GMP-forming) (EC 4.6.1.1, 4.6.1.2), encoded by Reut_C6414 or MetaCyc_GIW3_6252_MONOMER or MetaCyc_GIW3_3715_MONOMER. KEGG R00434.
- 5-phosphoribosyl diphosphate + 5-amino-4-imidazolecarboxyamide <=> diphosphate(3-) + 5-amino-1-(5-phospho-D-ribosyl)imidazole-4-carboxamide(2-) in the intracellular. 1-(5'-Phosphoribosyl)-5-amino-4-imidazolecarboxamide:pyrophosphate phosphoribosyltransferase (EC 2.4.2.7), encoded by Reut_A0363. KEGG R04378.
- (2S)-2-[5-amino-1-(5-O-phosphonato-beta-D-ribosyl)imidazole-4-carboxamido]succinate <=> 5-amino-1-(5-phospho-D-ribosyl)imidazole-4-carboxamide(2-) + fumarate(2-) in the intracellular. 1-(5'-Phosphoribosyl)-5-amino-4-(N-succinocarboxamide)-imidazole AMP-lyase (EC 4.3.2.2), encoded by Reut_A2819 or MetaCyc_GIW3_2866_MONOMER. KEGG R04559.
- H(+) + guanosine 3',5'-bis(diphosphate) + H2O <=> diphosphate(3-) + GDP(2-) in the intracellular. guanosine-3',5'-bis(diphosphate) 3'-diphosphohydrolase (EC 3.1.7.2), encoded by MetaCyc_GIW3_2514_MONOMER. KEGG R00336.
- H(+) + GTP + ADP <=> ATP + GDP(2-) in the intracellular. ATP:GDP phosphotransferase (EC 2.7.4.6, 2.7.4.8), encoded by Reut_A2090 or Reut_A0558 or Reut_A3295. KEGG R00330.
- H(+) + H2O + GTP <=> H(+) + GDP(2-) + phosphate in the intracellular. GTP phosphohydrolase (EC 3.6.1.15, 3.6.1.3, 3.6.1.5, 3.6.5.-, 3.6.5.1, 3.6.5.2, 3.6.5.3, 3.6.5.4, 3.6.5.5, 3.6.5.6, 3.6.5.n1), encoded by MetaCyc_GIW3_3236_MONOMER or MetaCyc_GIW3_3251_MONOMER or MetaCyc_GIW3_3003_MONOMER. KEGG R00335.
- H2O + hypoxanthine + NAD(+) <=> H(+) + NADH(2-) + 9H-xanthine in the intracellular. hypoxanthine:NAD+ oxidoreductase (EC 1.1.1.204, 1.17.1.4), encoded by Reut_A2425 or Reut_A2426 or Reut_A3076 or Reut_B4505 or Reut_B4506 or Reut_B4507 or MetaCyc_GIW3_3663_MONOMER or MetaCyc_GIW3_3864_MONOMER or MetaCyc_GIW3_4583_MONOMER or MetaCyc_GIW3_426_MONOMER or MetaCyc_GIW3_3129_MONOMER or MetaCyc_GIW3_5976_MONOMER. KEGG R01768.
- H(+) + NADH(2-) + 7,9-dihydro-1H-purine-2,6,8(3H)-trione <=> 9H-xanthine + H2O + NAD(+) in the intracellular. xanthine:NAD+ oxidoreductase (EC 1.1.1.204, 1.17.1.4), encoded by Reut_A2425 or Reut_A2426 or Reut_A3076 or Reut_B4505 or Reut_B4506 or Reut_B4507. KEGG R02103.
- 9H-xanthine + alpha-D-ribose 1-phosphate(2-) <=> xanthosine + phosphate in the intracellular. Xanthosine:orthophosphate ribosyltransferase (EC 2.4.2.-, 2.4.2.1), encoded by Reut_A1163 or MetaCyc_GIW3_1172_MONOMER. KEGG R02297.
- H2O + 5'-xanthylate(2-) <=> xanthosine + phosphate in the intracellular. Xanthosine 5'-phosphate phosphohydrolase (EC 3.1.3.5), encoded by Reut_A2098 or MetaCyc_GIW3_2121_MONOMER. KEGG R02719.
- H2O + hypoxanthine + dioxygen <=> 9H-xanthine + hydrogen peroxide in the intracellular. Hypoxanthine:oxygen oxidoreductase (EC 1.17.1.4, 1.17.3.2, 1.2.3.11), encoded by Reut_A2425 or Reut_A2426 or Reut_A3076 or Reut_B4505 or Reut_B4506 or Reut_B4507. KEGG R01769.
- hydrogen peroxide + 7,9-dihydro-1H-purine-2,6,8(3H)-trione <=> 9H-xanthine + H2O + dioxygen in the intracellular. Xanthine:oxygen oxidoreductase (EC 1.17.3.2), encoded by Reut_A2425 or Reut_A2426 or Reut_A3076 or Reut_B4505 or Reut_B4506 or Reut_B4507. KEGG R02107.
- hypoxanthine + alpha-D-ribose 1-phosphate(2-) <=> inosine + phosphate in the intracellular. inosine:phosphate alpha-D-ribosyltransferase (EC 2.4.2.1, 2.4.2.15, 2.4.2.44), encoded by MetaCyc_GIW3_1172_MONOMER. KEGG R01863.
- H(+) + AMP + 5-phosphoribosyl diphosphate <=> ATP + D-ribose 5-phosphate in the intracellular. ATP:D-ribose-5-phosphate diphosphotransferase (EC 2.7.6.1), encoded by Reut_A0342 or MetaCyc_GIW3_343_MONOMER. KEGG R01049.
- alpha-D-ribose 1-phosphate(2-) <=> D-ribose 5-phosphate in the intracellular. D-Ribose 1,5-phosphomutase (EC 5.4.2.2, 5.4.2.7), encoded by Reut_A0745. KEGG R01057.
- adenine + D-ribose 5-phosphate <=> AMP + H2O in the intracellular. AMP phosphoribohydrolase (EC 3.2.2.4), encoded by Reut_B5425 or MetaCyc_GIW3_5502_MONOMER. KEGG R00182.
- H2O + ADP-D-ribose <=> 2 H(+) + AMP + D-ribose 5-phosphate in the intracellular. ADP-ribose ribophosphohydrolase (EC 3.6.1.-, 3.6.1.13, 3.6.1.21, 3.6.1.53), encoded by Reut_A0976. KEGG R01054.
- H(+) + (2S)-2-[5-amino-1-(5-O-phosphonato-beta-D-ribosyl)imidazole-4-carboxamido]succinate + ADP + phosphate <=> ATP + L-aspartate(1-) + 5-amino-1-(5-phosphonato-D-ribosyl)imidazole-4-carboxylate in the intracellular. 1-(5-Phosphoribosyl)-5-amino-4-carboxyimidazole:L-aspartate ligase (ADP-forming) (EC 6.3.2.6), encoded by Reut_A0556 or MetaCyc_GIW3_560_MONOMER. KEGG R04591.
- 5-amino-1-(5-phosphonato-D-ribosyl)imidazole-4-carboxylate <=> 5-carboxylatoamino-1-(5-O-phosphonato-D-ribosyl)imidazole(3-) in the intracellular. 5-carboxyamino-1-(5-phospho-D-ribosyl)imidazole carboxymutase (EC 5.4.99.18), encoded by Reut_A0555 or MetaCyc_GIW3_559_MONOMER. KEGG R07405.
- ATP + ADP <=> ATP + ADP in the intracellular. ATP:ADP phosphatransferase (EC 2.4.2.12, 2.7.4.6, 3.6.4.10), encoded by Reut_A2090 or Reut_A0558 or Reut_A3295. KEGG R00124.
- AMP + ATP <=> 2 ADP in the intracellular. ATP:AMP phosphotransferase (EC 2.7.4.3), encoded by Reut_A0590 or MetaCyc_GIW3_594_MONOMER. KEGG R00127.
- H(+) + AMP + ADP <=> adenosine + ATP in the intracellular. ATP:adenosine 5'-phosphotransferase (EC 2.7.1.20, 2.7.1.74), encoded by Reut_A2870 or Reut_A2098. KEGG R00185.
- adenosine + phosphate <=> AMP + H2O in the intracellular. Adenosine 5'-monophosphate phosphohydrolase (EC 3.1.3.1, 3.1.3.2, 3.1.3.31, 3.1.3.5, 3.1.3.6, 3.6.1.11, 3.6.1.5, 3.6.1.9), encoded by Reut_A2098 or Reut_A2870 or MetaCyc_GIW3_2121_MONOMER. KEGG R00183.
- adenosine + phosphate <=> adenine + alpha-D-ribose 1-phosphate(2-) in the intracellular. Adenosine:phosphate alpha-D-ribosyltransferase (EC 2.4.2.1, 2.4.2.28), encoded by MetaCyc_GIW3_1172_MONOMER. KEGG R01561.
- guanine + alpha-D-ribose 1-phosphate(2-) <=> guanosine + phosphate in the intracellular. guanosine:phosphate alpha-D-ribosyltransferase (EC 2.4.2.1, 2.4.2.15), encoded by MetaCyc_GIW3_1172_MONOMER. KEGG R02147.
- H(+) + ATP + IDP <=> ITP(3-) + ADP in the intracellular. ATP:IDP phosphotransferase (EC 2.7.4.6), encoded by Reut_A2090. KEGG R00722.
- H(+) + 5-hydroxy-2-oxo-4-ureido-2,5-dihydro-1H-imidazole-5-carboxylate <=> 5-hydroxyisouric acid + H2O in the intracellular. 5-hydroxyisourate amidohydrolase (EC 3.5.2.17), encoded by Reut_A0031 or Reut_A0032 or Reut_A2434 or MetaCyc_GIW3_2474_MONOMER. KEGG R06601.
- 2 H(+) + guanosine 3',5'-bis(diphosphate) + phosphate <=> H(+) + guanosine 3'-diphosphate 5'-triphosphate + H2O in the intracellular. guanosine 3'-diphosphate 5'-triphosphate 5'-phosphohydrolase (EC 3.6.1.11, 3.6.1.40), encoded by Reut_A2159 or MetaCyc_GIW3_2191_MONOMER. KEGG R03409.
- H(+) + AMP + guanosine 3'-diphosphate 5'-triphosphate <=> ATP + GTP in the intracellular. ATP:GTP 3'-diphosphotransferase (EC 2.7.6.5), encoded by Reut_A1274 or Reut_A2471 or MetaCyc_GIW3_1283_MONOMER or MetaCyc_GIW3_2514_MONOMER. KEGG R00429.
- 2 H(+) + 2 ADP <=> P(1),P(4)-bis(5'-adenosyl) tetraphosphate(4-) + H2O in the intracellular. P1,P4-bis(5'-adenosyl)-tetraphosphate nucleotidebisphosphohydrolase (EC 3.6.1.41), encoded by Reut_A0711 or MetaCyc_GIW3_715_MONOMER. KEGG R00125.
- dIDP + ATP <=> dITP + ADP in the intracellular. ATP:dIDP phosphotransferase (EC 2.7.4.6), encoded by Reut_A2090. KEGG R03530.
- H2O + ATP <=> H(+) + ADP + phosphate in the intracellular. ATP phosphohydrolase (EC 3.6.3.6), encoded by MetaCyc_GIW3_4253_MONOMER or MetaCyc_GIW3_4267_MONOMER or MetaCyc_GIW3_4554_MONOMER or MetaCyc_GIW3_5652_MONOMER or MetaCyc_GIW3_424_MONOMER or MetaCyc_GIW3_825_MONOMER or MetaCyc_GIW3_1194_MONOMER or MetaCyc_GIW3_2688_MONOMER or MetaCyc_GIW3_2938_MONOMER or MetaCyc_GIW3_2202_MONOMER. KEGG R00086.